Organism: Salvia bowleyana
Source: MapMan bin assignment (PLAZA 5.0)

Genes assigned to this bin (2):
- SalBow6G0995
- SalBow8G3646

MapMan bin: Multi-process regulation > Rop-GTPase regulatory system > guanine nucleotide dissociation inhibitor (RopGDI)
Identifier: 27.4.4
Parent bin: Multi-process regulation > Rop-GTPase regulatory system
